Organism: Neolamprologus brichardi. Proteins placed by automatic annotation (unreviewed entries).

Sub-pathway: alpha-D-mannose 1-phosphate from D-fructose 6-phosphate
Step 1 of 2: mannose-6-phosphate isomerase (EC 5.3.1.8). Genes: ENSNBRG00000017191.1 (A0A3Q4HGD0)
  D-mannose 6-phosphate = D-fructose 6-phosphate [RHEA:12356]
Step 2 of 2: phosphomannomutase (EC 5.4.2.8). Genes: ENSNBRG00000003243.1 (A0A3Q4GLF6), ENSNBRG00000019798.1 (A0A3Q4HUJ1)
  alpha-D-mannose 1-phosphate = D-mannose 6-phosphate [RHEA:11140]

Not placed at a step:
Other members. Genes: ENSNBRG00000015791.1 (A0A3Q4HIZ2)

Pathway: GDP-alpha-D-mannose biosynthesis (nucleotide-sugar biosynthesis) in Neolamprologus brichardi.
